# Glucagon signaling pathway - Tupaia chinensis (Chinese tree shrew)
KEGG pathway tup04922
Organism: Tupaia chinensis (Chinese tree shrew) (Eukaryotes > Animals > Mammals > Scandentia)
The steps and any description are KEGG's general ones. This genome's genes are matched to them by orthology.
Class: Organismal Systems > Endocrine system

[Interactions and regulation (reference wiring, genes placed by orthology)]
- AKT2/AKT3/AKT1 activates PDE3B.
- PDE3B inhibits 3',5'-Cyclic AMP.
- 3',5'-Cyclic AMP activates PRKACA/PRKACB.
- PRKACA/PRKACB activates CREB1 group (CREB1, ATF2, ATF4, CREB3, CREB3L2, CREB3L3, CREB3L1, CREB3L4, CREB5, 102468245 [CREB3]), ITPR1/ITPR2/ITPR3, PFKFB1 and the complex of PHKA1 group (PHKA1, PHKB, PHKA2, PHKG1, PHKG2, 102498323 [PHKG]) + CALML6 group (CALML6, CALM1, CALML3, CALML5, CALML4, CALM3, CALM2, CALMODULIN, 102484707 [CALM], 102485493 [CALM]) by phosphorylation.
- PRKACA/PRKACB inhibits SIK2, GYS1/GYS2 and PKM by phosphorylation.
- PRKACA/PRKACB indirectly activates PPP4R3B/PPP4C/102478637 [SMEK] and PRKAA2 group (PRKAA2, PRKAA1, PRKAB1, PRKAB2, PRKAG3, PRKAG1, PRKAG2).
- CREB1 group changes state to CREB1 group.
- PPP4R3B/PPP4C/102478637 [SMEK] inhibits CRTC2 by dephosphorylation.
- CRTC2 changes state to CRTC2.
- SIK2 inhibits CRTC2 by phosphorylation.
- PRKAA2 group inhibits ACACA/ACACB by phosphorylation.
- The complex of PHKA1 group + CALML6 group activates PYGM/PYGB/PYGL by phosphorylation.
- The complex of CREB1 group + CRTC2 + EP300/CREBBP induces expression of PPARGC1A, SIK1, G6PC2/G6PC1/G6PC3, PCK2/PCK1 and CPT1A/CPT1B/CPT1C.
- PPARGC1A changes state to PPARGC1A.
- SIK1 inhibits CRTC2 by phosphorylation.
- GCG activates GCGR.
- GCGR activates GNAS/102501321 [GNAS] and GNAQ.
- GNAQ activates PLCB3 group (PLCB3, PLCB4, PLCB1, PLCB2).
- PLCB3 group activates D-myo-Inositol 1,4,5-trisphosphate.
- D-myo-Inositol 1,4,5-trisphosphate activates ITPR1/ITPR2/ITPR3.
- GNAS/102501321 [GNAS] activates ADCY2.
- ADCY2 activates 3',5'-Cyclic AMP.
- Calcium cation activates CAMK2B group (CAMK2B, CAMK2D, CAMK2A, CAMK2G) and PPP3CB group (PPP3CB, PPP3CA, PPP3CC, PPP3R1, PPP3R2).
- PPP3CB group activates CRTC2 by dephosphorylation.
- CAMK2B group indirectly activates FOXO1 by phosphorylation.
- FOXO1 changes state to FOXO1.
- The complex of PPARGC1A + PPARA induces expression of G6PC2/G6PC1/G6PC3, PCK2/PCK1 and CPT1A/CPT1B/CPT1C.
- The complex of PPARGC1A + FOXO1 induces expression of G6PC2/G6PC1/G6PC3, PCK2/PCK1 and CPT1A/CPT1B/CPT1C.
- Malonyl-CoA inhibits CPT1A/CPT1B/CPT1C.
- PRMT1 activates FOXO1.
- beta-D-Fructose 2,6-bisphosphate activates PFKM/PFKL/PFKP.
- beta-D-Fructose 2,6-bisphosphate inhibits FBP1/FBP2.

[Genes]
- LDHB (102471724): lactate dehydrogenase B [K00016; EC 1.1.1.27]
- LDHC (102485231): L-lactate dehydrogenase C chain [K00016; EC 1.1.1.27]
- LDHA (102485657): L-lactate dehydrogenase A chain [K00016; EC 1.1.1.27]
- 102491646: L-lactate dehydrogenase B chain-like [K00016; EC 1.1.1.27]
- 102498102: L-lactate dehydrogenase B chain [K00016; EC 1.1.1.27]
- LDHAL6B (102498254): lactate dehydrogenase A like 6B [K00016; EC 1.1.1.27]
- 102500910: L-lactate dehydrogenase A chain [K00016; EC 1.1.1.27]
- 102501758: L-lactate dehydrogenase B chain-like [K00016; EC 1.1.1.27]
- PDHA2 (102496416): pyruvate dehydrogenase (lipoamide) alpha 2 [K00161; EC 1.2.4.1]
- PDHA1 (102502588): pyruvate dehydrogenase (lipoamide) alpha 1 [K00161; EC 1.2.4.1]
- PDHB (102493674): pyruvate dehydrogenase (lipoamide) beta [K00162; EC 1.2.4.1]
- PYGM (102469711): glycogen phosphorylase, muscle associated [K00688; EC 2.4.1.1]
- PYGB (102474927): glycogen phosphorylase B [K00688; EC 2.4.1.1]
- PYGL (102486113): glycogen phosphorylase L [K00688; EC 2.4.1.1]
- GYS1 (102469649): glycogen synthase 1 [K00693; EC 2.4.1.11]
- GYS2 (102472146): glycogen synthase 2 [K00693; EC 2.4.1.11]
- PFKM (102482628): phosphofructokinase, muscle [K00850; EC 2.7.1.11]
- PFKL (102484772): phosphofructokinase, liver type [K00850; EC 2.7.1.11]
- PFKP (102486785): phosphofructokinase, platelet [K00850; EC 2.7.1.11]
- PHKG1 (102476302): phosphorylase kinase catalytic subunit gamma 1 [K00871; EC 2.7.11.19]
- PHKG2 (102480103): phosphorylase kinase catalytic subunit gamma 2 [K00871; EC 2.7.11.19]
- 102498323: phosphorylase b kinase gamma catalytic chain, liver/testis isoform [K00871; EC 2.7.11.19]
- PKM (102484611): pyruvate kinase, muscle [K00873; EC 2.7.1.40]
- G6PC2 (102482686): glucose-6-phosphatase catalytic subunit 2 [K01084; EC 3.1.3.9]
- G6PC1 (102492187): glucose-6-phosphatase catalytic subunit [K01084; EC 3.1.3.9]
- G6PC3 (102502251): glucose-6-phosphatase catalytic subunit 3 [K01084; EC 3.1.3.9]
- PCK2 (102488757): phosphoenolpyruvate carboxykinase 2, mitochondrial [K01596; EC 4.1.1.32]
- PCK1 (102496619): phosphoenolpyruvate carboxykinase 1 [K01596; EC 4.1.1.32]
- 102481127: phosphoglycerate mutase 1-like [K01834; EC 5.4.2.11]
- PGAM1 (102483707): phosphoglycerate mutase 1 [K01834; EC 5.4.2.11]
- PGAM2 (102487406): phosphoglycerate mutase 2 [K01834; EC 5.4.2.11]
- ACACB (102480265): acetyl-CoA carboxylase beta [K01946; EC 6.4.1.2, 6.3.4.14, 2.1.3.15]
- CALML6 (102468681): calmodulin like 6 [K02183]
- CALM1 (102472462): calmodulin 1 [K02183]
- CALML3 (102475973): calmodulin-like protein 3 [K02183]
- CALML5 (102479773): calmodulin like 5 [K02183]
- CALML4 (102483795): calmodulin like 4 [K02183]
- 102484707: neo-calmodulin-like [K02183]
- 102485493: calmodulin-like [K02183]
- CALM3 (102493041): calmodulin 3 [K02183]
- CALM2 (102493190): calmodulin 2 [K02183]
- CALMODULIN (102495258): calmodulin-alpha [K02183]
- FBP1 (102476235): fructose-1,6-bisphosphatase 1 [K03841; EC 3.1.3.11]
- FBP2 (102477918): fructose-bisphosphatase 2 [K03841; EC 3.1.3.11]
- PRKACA (102478525): protein kinase cAMP-activated catalytic subunit alpha [K04345; EC 2.7.11.11]
- PRKACB (102502506): protein kinase cAMP-activated catalytic subunit beta [K04345; EC 2.7.11.11]
- PPP3CB (102478627): protein phosphatase 3 catalytic subunit beta [K04348; EC 3.1.3.16]
- PPP3CA (102478870): protein phosphatase 3 catalytic subunit alpha [K04348; EC 3.1.3.16]
- PPP3CC (102480885): protein phosphatase 3 catalytic subunit gamma [K04348; EC 3.1.3.16]
- ATF4 (102478154): activating transcription factor 4 [K04374]
- ATF2 (102473406): activating transcription factor 2 [K04450]
- AKT2 (102472172): AKT serine/threonine kinase 2 [K04456; EC 2.7.11.1]
- AKT3 (102474297): AKT serine/threonine kinase 3 [K04456; EC 2.7.11.1]
- AKT1 (102492771): AKT serine/threonine kinase 1 [K04456; EC 2.7.11.1]
- EP300 (102468175): E1A binding protein p300 [K04498; EC 2.3.1.48]
- CREBBP (102484800): CREB binding protein [K04498; EC 2.3.1.48]
- CAMK2B (102472689): calcium/calmodulin dependent protein kinase II beta [K04515; EC 2.7.11.17]
- CAMK2D (102482912): calcium/calmodulin dependent protein kinase II delta [K04515; EC 2.7.11.17]
- CAMK2A (102494625): calcium/calmodulin dependent protein kinase II alpha [K04515; EC 2.7.11.17]
- CAMK2G (102503259): calcium/calmodulin dependent protein kinase II gamma [K04515; EC 2.7.11.17]
- GCGR (102494030): glucagon receptor [K04583]
- GNAS (102489563): guanine nucleotide-binding protein G(s) subunit alpha isoforms XLas [K04632]
- 102501321: guanine nucleotide-binding protein G(s) subunit alpha [K04632]
- GNAQ (102468263): G protein subunit alpha q [K04634]
- ITPR1 (102473622): inositol 1,4,5-trisphosphate receptor type 1 [K04958]
- ITPR2 (102482868): inositol 1,4,5-trisphosphate receptor type 2 [K04959]
- ITPR3 (102475587): inositol 1,4,5-trisphosphate receptor type 3 [K04960]
- GCG (102477822): glucagon [K05259]
- PLCB3 (102472532): phospholipase C beta 3 [K05858; EC 3.1.4.11]
- PLCB4 (102476196): phospholipase C beta 4 [K05858; EC 3.1.4.11]
- PLCB1 (102477438): phospholipase C beta 1 [K05858; EC 3.1.4.11]
- PLCB2 (102492903): phospholipase C beta 2 [K05858; EC 3.1.4.11]
- CREB1 (102500092): cAMP responsive element binding protein 1 [K05870]
- PPP3R1 (102474096): protein phosphatase 3 regulatory subunit B, alpha [K06268]
- PPP3R2 (102478386): protein phosphatase 3 regulatory subunit B, beta [K06268]
- PHKA1 (102474105): phosphorylase kinase regulatory subunit alpha 1 [K07190]
- PHKB (102492035): phosphorylase kinase regulatory subunit beta [K07190]
- PHKA2 (102502161): phosphorylase kinase regulatory subunit alpha 2 [K07190]
- PRKAA2 (102491119): protein kinase AMP-activated catalytic subunit alpha 2 [K07198; EC 2.7.11.31]
- PRKAA1 (106735707): protein kinase AMP-activated catalytic subunit alpha 1 [K07198; EC 2.7.11.31]
- PRKAB1 (102471560): protein kinase AMP-activated non-catalytic subunit beta 1 [K07199]
- PRKAB2 (102477154): protein kinase AMP-activated non-catalytic subunit beta 2 [K07199]
- PRKAG3 (102471857): protein kinase AMP-activated non-catalytic subunit gamma 3 [K07200]
- PRKAG1 (102498498): protein kinase AMP-activated non-catalytic subunit gamma 1 [K07200]
- PRKAG2 (102502947): 5'-AMP-activated protein kinase subunit gamma-2 [K07200]
- FOXO1 (102489658): forkhead box O1 [K07201]
- PPARGC1A (102501430): PPARG coactivator 1 alpha [K07202]
- PPARA (102498195): peroxisome proliferator activated receptor alpha [K07294]
- SLC2A1 (102472725): solute carrier family 2 member 1 [K07299]
- SLC2A2 (102497006): solute carrier family 2 member 2 [K07593]
- ADCY2 (102492353): adenylate cyclase 2 [K08042; EC 4.6.1.1]
- CPT1A (102493851): carnitine palmitoyltransferase 1A [K08765; EC 2.3.1.21]
- CREB5 (102487006): cAMP responsive element binding protein 5 [K09047]
- 102468245: cyclic AMP-responsive element-binding protein 3-like [K09048]
- CREB3 (102469074): cAMP responsive element binding protein 3 [K09048]
- CREB3L2 (102471928): cAMP responsive element binding protein 3 like 2 [K09048]
- CREB3L3 (102484102): cAMP responsive element binding protein 3 like 3 [K09048]
- CREB3L1 (102491362): cAMP responsive element binding protein 3 like 1 [K09048]
- CREB3L4 (102494703): cAMP responsive element binding protein 3 like 4 [K09048]
- ACACA (102493977): acetyl-CoA carboxylase alpha [K11262; EC 6.4.1.2, 6.3.4.14, 2.1.3.15]
- SIRT1 (102484296): sirtuin 1 [K11411; EC 2.3.1.286]
- PRMT1 (102489423): protein arginine methyltransferase 1 [K11434; EC 2.1.1.319]
- GCK (102492140): glucokinase [K12407; EC 2.7.1.2]
- PDE3B (102495517): phosphodiesterase 3B [K13296; EC 3.1.4.17]
- PPP4C (102488505): protein phosphatase 4 catalytic subunit [K15423; EC 3.1.3.16]
- SIK2 (102476473): salt inducible kinase 2 [K16311; EC 2.7.11.1]
- CRTC2 (102481058): CREB regulated transcription coactivator 2 [K16333]
- PPP4R3B (102468798): protein phosphatase 4 regulatory subunit 3 [K17491]
- 102478637: protein phosphatase 4 regulatory subunit 3 [K17491]
- SIK1 (102475110): salt inducible kinase 1 [K19008; EC 2.7.11.1]
- PFKFB1 (102492252): 6-phosphofructo-2-kinase/fructose-2,6-biphosphatase 1 [K19028; EC 2.7.1.105, 3.1.3.46]
- CPT1B (102481324): carnitine palmitoyltransferase 1B [K19523; EC 2.3.1.21]
- CPT1C (102486942): carnitine palmitoyltransferase 1C [K19524; EC 2.3.1.21]
